Polyketide sugar unit biosynthesis - Thermodesulfatator indicus
KEGG pathway tid00523
Organism: Thermodesulfatator indicus (Prokaryotes > Bacteria > Thermodesulfobacteriota > Thermodesulfatator)
Genes are placed on KEGG's reference pathway by orthology. The organism may not use every step.
Class: Metabolism > Metabolism of terpenoids and polyketides

dTDP-L-Rha biosynthesis, Glc-1P => dTDP-L-Rha (module M00793, complete in this genome):
Step 1: D-Glucose 1-phosphate => dTDP-glucose. dTTP + D-Glucose 1-phosphate <=> Diphosphate + dTDP-glucose (R02328, EC 2.7.7.24). Catalysed by glucose-1-phosphate thymidylyltransferase: Thein_0729.
Step 2: dTDP-glucose => dTDP-4-oxo-6-deoxy-D-glucose. dTDP-glucose <=> dTDP-4-oxo-6-deoxy-D-glucose + H2O (R06513, EC 4.2.1.46). Catalysed by dTDP-glucose 4,6-dehydratase: Thein_0726.
Step 3: dTDP-4-oxo-6-deoxy-D-glucose <=> dTDP-4-dehydro-beta-L-rhamnose (R06514, EC 5.1.3.13). Catalysed by dTDP-4-dehydrorhamnose 3,5-epimerase: Thein_0727.
Step 4: dTDP-4-dehydro-beta-L-rhamnose => dTDP-L-rhamnose. dTDP-L-rhamnose + NADP+ <=> dTDP-4-dehydro-beta-L-rhamnose + NADPH + H+ (R02777, EC 1.1.1.133). Catalysed by dTDP-4-dehydrorhamnose reductase: Thein_0725.

Modules complete in this genome:
- dTDP-L-Rha biosynthesis, Glc-1P => dTDP-L-Rha (M00793)
